# Ntn1
Organism: Rattus norvegicus (translated from human by orthology)
Evidence: text mining, prediction, high-throughput screens or automatic expansion of pathway diagrams; not curated as such by hand
Identifier: F1LPC8

Text-mined or predicted regulation:
1. Transcription factors without a cited paper, each regulates transcription of Ntn1: A0A8I5ZMQ8, A6IHU9, Esr1, Fos, Foxa1, Gata3, Hnf4a, Mitf, Tfap2c [PAZAR, DoRothEA confidence D]; A6JDG0, B0BMU5, Grhl2, Lef1, Mbd2, Smad4 [ReMap, DoRothEA confidence D]; Egr1 [JASPAR, PAZAR, DoRothEA confidence C]; Prdm14 [PAZAR, ReMap, DoRothEA confidence B]